Opsins

Organism: Bos taurus
Source: Reactome R-BTA-419771

Inferred computationally, by protein orthology, from the curated human pathway; names of forms and residue numbers follow that pathway's proteins.

Parent pathway: Class A/1 (Rhodopsin-like receptors)

References, PMID: 18054803, 8673138, 12077706, 15774036, 16005867, 17726575

Steps (the source gives no order):

Step 1: Light stimulates opsin receptors
Reaction: Light-sensing opsins [photoreceptor disc membrane] + Photon [extracellular region] => Opsins:photon [photoreceptor disc membrane]
Where:
  Light-sensing opsins = any of Rho, OPN1LW, OPN1SW, OPN5, RGR, RRH
  Opsins:photon = complex of Light-sensing opsins, Photon
References, PMID: 6589631, 2937147, 1531728, 10234000, 7947717, 1557123, 1302020, 14623103, 9275222, 10581022
Leads on, in another pathway, to: Opsins binds G alpha-t (in G alpha (i) signalling events)

Step 2: Melanospin is stimulated by light
Reaction: Photon [extracellular region] + OPN4 [photoreceptor disc membrane] => Melanospin:photon [photoreceptor disc membrane]
Where:
  Melanospin:photon = complex of Photon, OPN4
References, PMID: 15674243, 10632589
Leads on, in another pathway, to: Liganded Gq-activating GPCRs bind inactive heterotrimeric Gq (in G alpha (q) signalling events)

Genes (7): OPN1LW, OPN1SW, OPN4, OPN5, RGR, RHO, RRH